# Secondary bile acid biosynthesis - Parafrankia sp. EAN1pec
KEGG pathway fre00121
Organism: Parafrankia sp. EAN1pec (Prokaryotes > Bacteria > Actinomycetota > Parafrankia)
Derived from the reference map by orthology, which does not show that the pathway is active here.
Class: Metabolism > Lipid metabolism

[Genes]
  Franean1_0614: AMP-dependent synthetase and ligase [K15868; EC 6.2.1.7]
  Franean1_4026: AMP-dependent synthetase and ligase [K15868; EC 6.2.1.7]
